MapMan bin: Lipid metabolism > glycerolipid synthesis > phosphatidylinositol
Species: Arabidopsis thaliana
Database: MapMan bin assignment (Mercator4 X4, Ensembl Plants 39)
Identifier: 5.2.6
Parent bin: Lipid metabolism > glycerolipid synthesis
Child terms with annotated genes: Lipid metabolism > glycerolipid synthesis > phosphatidylinositol > phosphatidylinositol synthase (2)

Lipid metabolism > glycerolipid synthesis > phosphatidylinositol > phosphatidylinositol synthase (2):
PIS1, PIS2
